A KEGG organism pathway
Organism: Oricola thermophila (Prokaryotes > Bacteria > Alphaproteobacteria > Oricola)
Genes are placed on KEGG's reference pathway by orthology. The organism may not use every step.

## Reaction sequence 1 (genes listed for only part of it)
1. D-Ribulose 5-phosphate + Formaldehyde => D-arabino-Hex-3-ulose 6-phosphate. Reaction R05338. No gene is listed for this step.
2. D-arabino-Hex-3-ulose 6-phosphate => D-Fructose 6-phosphate. Reaction R05339. No gene is listed for this step.
3. D-Fructose 6-phosphate => D-Fructose 1,6-bisphosphate. ATP + D-Fructose 6-phosphate <=> ADP + D-Fructose 1,6-bisphosphate (R00756, EC 2.7.1.11). Catalysed by 6-phosphofructokinase 2: HTY61_06570; ATP-dependent phosphofructokinase / diphosphate-dependent phosphofructokinase: HTY61_01145.
4. D-Fructose 1,6-bisphosphate <=> D-Glyceraldehyde 3-phosphate. D-Fructose 1,6-bisphosphate <=> Glycerone phosphate + D-Glyceraldehyde 3-phosphate (R01068, EC 4.1.2.13). Catalysed by fructose-bisphosphate aldolase, class I: HTY61_19240; fructose-bisphosphate aldolase, class II: HTY61_17090.

## Further reactions
* Glycine => L-Serine. 5,10-Methylenetetrahydrofolate + Glycine + H2O <=> Tetrahydrofolate + L-Serine (R00945, EC 2.1.2.1). Catalysed by glycine hydroxymethyltransferase: HTY61_07690.
* D-Glycerate => 2-Phospho-D-glycerate. D-Glycerate + ATP <=> 2-Phospho-D-glycerate + ADP (R08572, EC 2.7.1.165). Catalysed by glycerate 2-kinase: HTY61_17905.
* 2-Phospho-D-glycerate <=> Phosphoenolpyruvate. 2-Phospho-D-glycerate <=> Phosphoenolpyruvate + H2O (R00658, EC 4.2.1.11). Catalysed by enolase 1/2/3: eno (HTY61_05275), eno (HTY61_06835).
* Oxaloacetate => (S)-Malate. (S)-Malate + NAD+ <=> Oxaloacetate + NADH + H+ (R00342, EC 1.1.1.37). Catalysed by malate dehydrogenase: mdh (HTY61_16570).
* (2R)-3-Sulfolactate => 3-Sulfopyruvate. (2R)-3-Sulfolactate + NAD+ <=> 3-Sulfopyruvate + NADH + H+ (R07136, EC 1.1.1.37). Catalysed by malate dehydrogenase: mdh.
* D-Fructose 1,6-bisphosphate => D-Fructose 6-phosphate. D-Fructose 1,6-bisphosphate + H2O <=> D-Fructose 6-phosphate + Orthophosphate (R00762, EC 3.1.3.11). Catalysed by fructose-1,6-bisphosphatase II / sedoheptulose-1,7-bisphosphatase: glpX (HTY61_04655).
* L-Serine => 5,10-Methylenetetrahydromethanopterin. L-Serine + 5,6,7,8-Tetrahydromethanopterin <=> 5,10-Methylenetetrahydromethanopterin + Glycine + H2O (R09099, EC 2.1.2.1). Catalysed by glycine hydroxymethyltransferase: HTY61_07690.
* Formate => CO2. Formate + NAD+ <=> H+ + CO2 + NADH (R00519, EC 1.17.1.9). Catalysed by formate dehydrogenase major subunit: fdhF (HTY61_01910); formate dehydrogenase iron-sulfur subunit: HTY61_01905; formate dehydrogenase subunit delta: HTY61_01920; formate dehydrogenase subunit gamma: HTY61_01900.
* S-(Hydroxymethyl)glutathione => S-Formylglutathione. S-(Hydroxymethyl)glutathione + NAD+ <=> S-Formylglutathione + NADH + H+ (R06983, EC 1.1.1.284). Catalysed by S-(hydroxymethyl)glutathione dehydrogenase / alcohol dehydrogenase: HTY61_01025, HTY61_04505.
* S-Formylglutathione => Formate. S-Formylglutathione + H2O <=> Formate + Glutathione (R00527, EC 3.1.2.12). Catalysed by S-formylglutathione hydrolase: fghA (HTY61_04495).
* N-Methyl-L-glutamate => Formaldehyde. N-Methyl-L-glutamate + Acceptor + H2O <=> L-Glutamate + Formaldehyde + Reduced acceptor (R00609, EC 1.5.99.5). Catalysed by methylglutamate dehydrogenase subunit A: HTY61_02080; methylglutamate dehydrogenase subunit B: HTY61_02075; methylglutamate dehydrogenase subunit C: HTY61_02070.

## Compounds on the reference map, across all species
CO2; Pyruvate; Acetyl-CoA; Acetate; Oxaloacetate; Glycine; Glyoxylate; Formate; L-Serine; Formaldehyde; Phosphoenolpyruvate; L-Tyrosine; D-Fructose 6-phosphate; Tetrahydrofolate; Glycerone phosphate; D-Glyceraldehyde 3-phosphate; Methanol; 5,10-Methylenetetrahydrofolate; (S)-Malate; Hydroxypyruvate; Glycerone; 3-Phospho-D-glycerate; D-Ribulose 5-phosphate; Methylamine; Acetyl phosphate; D-Xylulose 5-phosphate; CO; D-Glycerate; 2-Oxoadipate; D-Fructose 1,6-bisphosphate; Tyramine; Dimethylamine; Trimethylamine; Sulfoacetaldehyde; 2-Phospho-D-glycerate; Methanofuran; Coenzyme F420; Formylmethanofuran; O-Phospho-L-serine; S-Formylglutathione; N-Methyl-L-glutamate; Reduced coenzyme F420; Trimethylamine N-oxide; 5,6,7,8-Tetrahydromethanopterin; 5-Formyl-5,6,7,8-tetrahydromethanopterin; Methane; 3-Phosphonooxypyruvate; Coenzyme M; 2-(Methylthio)ethanesulfonate; 5,10-Methenyltetrahydromethanopterin; L-Malyl-CoA; 5,10-Methylenetetrahydromethanopterin; 5-Methyl-5,6,7,8-tetrahydromethanopterin; Coenzyme B; 5-Amino-6-(1-D-ribitylamino)uracil; Coenzyme M 7-mercaptoheptanoylthreonine-phosphate heterodisulfide; 3-Sulfopyruvate; D-arabino-Hex-3-ulose 6-phosphate; (2R)-O-Phospho-3-sulfolactate; (2R)-3-Sulfolactate; S-(Hydroxymethyl)glutathione; (R)-(Homo)2-citrate; 2-Oxopimelate; 2-Oxosuberate; 7-Oxoheptanoic acid; 7-Mercaptoheptanoic acid; 7-Mercaptoheptanoylthreonine; (-)-threo-Iso(homo)2-citrate; (R)-(Homo)3-citrate; (-)-threo-Iso(homo)3-citrate; 5-Methyl-H4SPT; Tetrahydrosarcinapterin; Coenzyme F420-3; Coenzyme F420-1; Coenzyme F420-0; 7,8-Didemethyl-8-hydroxy-5-deazariboflavin; (2S)-Lactyl-2-diphospho-5'-guanosine; (2S)-2-Phospholactate; cis-(Homo)2-aconitate; cis-(Homo)3-aconitate; gamma-Glutamyltyramine; (5-Formylfuran-3-yl)methyl phosphate; [5-(Aminomethyl)furan-3-yl]methyl phosphate; [5-(Aminomethyl)furan-3-yl]methyl diphosphate; (4-{4-[2-(gamma-L-Glutamylamino)ethyl]phenoxymethyl}furan-2-yl)methanamine; 5-Amino-5-(4-hydroxybenzyl)-6-(D-ribitylimino)-5,6-dihydrouracil; Dehydro coenzyme F420-0; Enolpyruvoyl-2-diphospho-5'-guanosine

Name of this pathway: Methane metabolism - Oricola thermophila
KEGG pathway orm00680
Class: Metabolism > Energy metabolism

Methane is metabolized principally by methanotrophs and methanogens in the global carbon cycle. Methanotrophs consume methane as the only source of carbon, while methanogens produce methane as a metabolic byproduct. Methylotrophs, which are microorganisms that can obtain energy for growth by oxidizing one-carbon compounds, such as methanol and methane, are situated between methanotrophs and methanogens. Methanogens can obtain energy for growth by converting a limited number of substrates to methane under anaerobic conditions. Three types of methanogenic pathways are known: CO2 to methane, methanol to methane, and acetate to methane. Methanogens use 2-mercaptoethanesulfonate (CoM; coenzyme M) as the terminal methyl carrier in methanogenesis and have four enzymes for CoM biosynthesis. Coenzyme B-Coenzyme M heterodisulfide reductase (Hdr), requiring for the final reaction steps of methanogenic pathway, is divided into two types: cytoplasmic HdrABC in most methanogens and membrane-bound HdrED in Methanosarcina species. In methanotrophs and methyltrophs methane is oxidized to form formaldehyde, which is at the diverging point for further oxidation to CO2 for energy source and assimilation for biosynthesis. There are three pathways that convert formaldehyde to C2 or C3 compounds: serine pathway, ribulose monophosphate pathway, and xylulose monophosphate pathway. The first two pathways are found in prokaryotes and the third is found in yeast. As a special case of methylotrophs, various amines can be used as carbon sources in trimethylamine metabolism.

## Modules complete in this genome
* Serine biosynthesis, glycerate-3P => serine (M00020)

## Related pathways
* Glycolysis / Gluconeogenesis; Pentose phosphate pathway; Glycine, serine and threonine metabolism; Lysine biosynthesis; Glyoxylate and dicarboxylate metabolism; Other carbon fixation pathways; Riboflavin metabolism; Folate biosynthesis; Nitrogen metabolism; Sulfur metabolism
